Hexose metabolism in Kluyvera genomosp. 2

Class: Carbohydrate metabolism. Proteins placed by automatic annotation (unreviewed entries).

Member: aldose 1-epimerase (EC 5.1.3.3). Genes: galM (C8256_03320, A0A2T2Y6M7)
  alpha-D-glucose = beta-D-glucose [RHEA:10264]
